Protein homeostasis > ubiquitin-proteasome system > membrane-associated protein degradation > ER-associated protein degradation (ERAD) > delivery to proteasome
Zea mays, MapMan bin assignment (MapMan store resource 537)

Identifier: 19.2.4.2.4
Parent bin: Protein homeostasis > ubiquitin-proteasome system > membrane-associated protein degradation > ER-associated protein degradation (ERAD)
Child terms with annotated genes: Protein homeostasis > ubiquitin-proteasome system > membrane-associated protein degradation > ER-associated protein degradation (ERAD) > delivery to proteasome > ubiquitin-proteasome shuttle factor (RAD23) (5); Protein homeostasis > ubiquitin-proteasome system > membrane-associated protein degradation > ER-associated protein degradation (ERAD) > delivery to proteasome > ubiquitin-proteasome shuttle factor (DDI1) (1); Protein homeostasis > ubiquitin-proteasome system > membrane-associated protein degradation > ER-associated protein degradation (ERAD) > delivery to proteasome > ubiquitin-proteasome shuttle factor (DSK2) (4); Protein homeostasis > ubiquitin-proteasome system > membrane-associated protein degradation > ER-associated protein degradation (ERAD) > delivery to proteasome > ubiquitin-proteasome shuttle factor (NUB1) (1)

Protein homeostasis > ubiquitin-proteasome system > membrane-associated protein degradation > ER-associated protein degradation (ERAD) > delivery to proteasome > ubiquitin-proteasome shuttle factor (RAD23) (5):
LOC100191313 LOC100274222 LOC100282427 LOC100282762 LOC100283179

Protein homeostasis > ubiquitin-proteasome system > membrane-associated protein degradation > ER-associated protein degradation (ERAD) > delivery to proteasome > ubiquitin-proteasome shuttle factor (DDI1) (1):
LOC103654835

Protein homeostasis > ubiquitin-proteasome system > membrane-associated protein degradation > ER-associated protein degradation (ERAD) > delivery to proteasome > ubiquitin-proteasome shuttle factor (DSK2) (4):
- LOC100282238 (ubiquilin-1)
- LOC100383383 (Ubiquitin domain-containing protein DSK2b)
- LOC100283983 (uncharacterized LOC100283983)
- LOC100382017 (Ubiquitin domain-containing protein DSK2b)

Protein homeostasis > ubiquitin-proteasome system > membrane-associated protein degradation > ER-associated protein degradation (ERAD) > delivery to proteasome > ubiquitin-proteasome shuttle factor (NUB1) (1):
- LOC103645857 (NEDD8 ultimate buster 1)
